AMP biosynthesis via salvage pathway in Acinonyx jubatus

Class: Purine metabolism. Proteins placed by automatic annotation (unreviewed entries).

Sub-pathway: AMP from adenine
Step 1 of 1: adenine phosphoribosyltransferase (EC 2.4.2.7). Genes: APRT (A0A6J2AV46)
  AMP + diphosphate = 5-phospho-alpha-D-ribose 1-diphosphate + adenine [RHEA:16609]

Sub-pathway: AMP from adenosine
Step 1 of 1: adenosine kinase (EC 2.7.1.20). Genes: ADK (A0A6I9ZNE0)
  adenosine + ATP = AMP + ADP + H(+) [RHEA:20824]
